# Nicotinate and nicotinamide metabolism - Diaphorobacter sp. HDW4A
KEGG pathway dih00760
Organism: Diaphorobacter sp. HDW4A (Prokaryotes > Bacteria > Betaproteobacteria > Diaphorobacter)
Genes are placed on KEGG's reference pathway by orthology. The organism may not use every step.
Class: Metabolism > Metabolism of cofactors and vitamins

NAD biosynthesis, aspartate => quinolinate => NAD (module M00115, partly present):
1. L-Aspartate => Iminoaspartate. L-Aspartate + Oxygen <=> Iminoaspartate + Hydrogen peroxide (R00481, EC 1.4.3.16). Catalysed by L-aspartate oxidase: nadB (G7047_07590).
2. Iminoaspartate => Quinolinate. Quinolinate + 2 H2O + Orthophosphate <=> Iminoaspartate + Glycerone phosphate (R04292, EC 2.5.1.72). Catalysed by quinolinate synthase: nadA (G7047_07595).
3. Quinolinate => Nicotinate D-ribonucleotide. Nicotinate D-ribonucleotide + Diphosphate + CO2 <=> Quinolinate + 5-Phospho-alpha-D-ribose 1-diphosphate (R03348, EC 2.4.2.19). Catalysed by nicotinate-nucleotide pyrophosphorylase (carboxylating): G7047_28310.
4. Nicotinate D-ribonucleotide <=> Deamino-NAD+. ATP + Nicotinate D-ribonucleotide <=> Diphosphate + Deamino-NAD+ (R03005, EC 2.7.7.1). Catalysed by bifunctional NMN adenylyltransferase/nudix hydrolase: G7047_18245.
5. Deamino-NAD+ => NAD+. ATP + Deamino-NAD+ + L-Glutamine + H2O <=> AMP + Diphosphate + NAD+ + L-Glutamate (R00257, EC 6.3.5.1). Catalysed by NAD+ synthase (glutamine-hydrolysing): G7047_18240, G7047_07485.

Further reactions:
  Nicotinate => 6-Hydroxynicotinate. Nicotinate + H2O + 2 Ferricytochrome <=> 6-Hydroxynicotinate + 2 Ferrocytochrome + 2 H+ (R09473, EC 1.17.2.1). Catalysed by nicotinate dehydrogenase subunit A: G7047_00285; nicotinate dehydrogenase subunit B: G7047_00290.
  Maleic acid <=> Fumarate (R01087, EC 5.2.1.1). Catalysed by maleate isomerase: G7047_26520, G7047_11245.
  Succinate semialdehyde => Succinate. Succinate semialdehyde + NAD+ + H2O <=> Succinate + NADH + H+ (R00713, EC 1.2.1.16). Catalysed by succinate-semialdehyde dehydrogenase / glutarate-semialdehyde dehydrogenase: G7047_16065, G7047_04760, G7047_09075, G7047_09470, G7047_12665.
  Succinate semialdehyde => Succinate. Succinate semialdehyde + NADP+ + H2O <=> Succinate + NADPH + H+ (R00714, EC 1.2.1.16, 1.2.1.79). Catalysed by succinate-semialdehyde dehydrogenase / glutarate-semialdehyde dehydrogenase: G7047_16065, G7047_04760, G7047_09075, G7047_09470, G7047_12665.
  Nicotinate D-ribonucleotide <=> Nicotinate. Nicotinate D-ribonucleotide + Diphosphate + ADP + Orthophosphate <=> Nicotinate + 5-Phospho-alpha-D-ribose 1-diphosphate + ATP + H2O + H+ (R01724, EC 6.3.4.21). Catalysed by nicotinate phosphoribosyltransferase: pncB (G7047_13985), pncB (G7047_18235).
  Nicotinate D-ribonucleotide => Nicotinate D-ribonucleoside. Nicotinate D-ribonucleotide + H2O <=> Nicotinate D-ribonucleoside + Orthophosphate (R03346, EC 3.1.3.5). Catalysed by 5'-nucleotidase: G7047_18510; 5'/3'-nucleotidase: surE (G7047_02090); 5'-nucleotidase / UDP-sugar diphosphatase: G7047_18380.
  Nicotinamide => Nicotinate. Nicotinamide + H2O <=> Nicotinate + Ammonia (R01268, EC 3.5.1.19). Catalysed by nicotinamidase/pyrazinamidase: G7047_18230.
  Nicotinamide D-ribonucleotide <=> NAD+. ATP + Nicotinamide D-ribonucleotide <=> Diphosphate + NAD+ (R00137, EC 2.7.7.1). Catalysed by bifunctional NMN adenylyltransferase/nudix hydrolase: G7047_18245.
  NAD+ => NADP+. ATP + NAD+ <=> ADP + NADP+ (R00104, EC 2.7.1.23). Catalysed by NAD+ kinase: G7047_16755.
  NAD+ => Nicotinamide. NAD+ + Histone N6-acetyl-L-lysine + H2O <=> Nicotinamide + Histone-L-lysine + O-Acetyl-ADP-ribose + H+ (R10633, EC 2.3.1.286). Catalysed by NAD-dependent protein deacetylase/lipoamidase: G7047_12150.
  NAD+ => Nicotinamide. NAD+ + Protein N6-acetyl-L-lysine + H2O <=> Nicotinamide + Protein lysine + O-Acetyl-ADP-ribose + H+ (R10634, EC 2.3.1.286). Catalysed by NAD-dependent protein deacetylase/lipoamidase: G7047_12150.
  NAD+ <=> NADP+. NADPH + NAD+ + H+ <=> NADP+ + NADH + H+ (R13176, EC 7.1.1.1). Catalysed by proton-translocating NAD(P)+ transhydrogenase subunit alpha: G7047_26610, G7047_26620; proton-translocating NAD(P)+ transhydrogenase subunit beta: G7047_26625.
  Nicotinamide D-ribonucleotide => Nicotinate D-ribonucleotide. Nicotinamide D-ribonucleotide + H2O <=> Nicotinate D-ribonucleotide + Ammonia (R02322, EC 3.5.1.42). Catalysed by nicotinamide-nucleotide amidase: G7047_20840.
  Nicotinamide D-ribonucleotide => Nicotinamide-beta-riboside. Nicotinamide D-ribonucleotide + H2O <=> Nicotinamide-beta-riboside + Orthophosphate (R02323, EC 3.1.3.5). Catalysed by 5'-nucleotidase: G7047_18510; 5'/3'-nucleotidase: surE; 5'-nucleotidase / UDP-sugar diphosphatase: G7047_18380.
